Organism: Equus caballus

Receptors in cell-cell communication lists:
ADORA2B: listed by ConnectomeDB2025; inferred from the human pair; PMID 11048721
APP: listed by ConnectomeDB2025; inferred from the human pair; PMID 19148186, 22782894
DCC: listed by ConnectomeDB2025; inferred from the human pair; PMID 12810718, 22782894, 29503192, 8861902
DSCAM: listed by ConnectomeDB2025; inferred from the human pair; PMID 18585357, 19196994
MCAM: listed by ConnectomeDB2025; inferred from the human pair; PMID 25656845
NEO1: listed by ConnectomeDB2025; inferred from the human pair; PMID 12636918
UNC5A: listed by ConnectomeDB2025; inferred from the human pair; PMID 9126742
UNC5B: listed by ConnectomeDB2025; inferred from the human pair; PMID 9126742
UNC5C: listed by ConnectomeDB2025; inferred from the human pair; PMID 12810718
UNC5D: listed by ConnectomeDB2025; inferred from the human pair; PMID 21673655

Ligand: NTN1